A KEGG organism pathway
Organism: Nitrosococcus watsonii (Prokaryotes > Bacteria > other Gammaproteobacteria > Nitrosococcus)
Derived from the reference map by orthology, which does not show that the pathway is active here.

## Reaction sequence 1 (genes listed for only part of it)
1) Acetyl-CoA => Pyruvate. Reaction R01196 or R10866. No gene is listed for this step.
2) Pyruvate => Phosphoenolpyruvate. ATP + Pyruvate + H2O <=> AMP + Phosphoenolpyruvate + Orthophosphate (R00199, EC 2.7.9.2). Catalysed by pyruvate, water dikinase: Nwat_1658.
3) Phosphoenolpyruvate => Oxaloacetate. Orthophosphate + Oxaloacetate <=> H2O + Phosphoenolpyruvate + CO2 (R00345, EC 4.1.1.31). Catalysed by phosphoenolpyruvate carboxylase: Nwat_2339.
4) Oxaloacetate => (S)-Malate. (S)-Malate + NAD+ <=> Oxaloacetate + NADH + H+ (R00342, EC 1.1.1.37). Catalysed by malate dehydrogenase: Nwat_0286.
5) (S)-Malate <=> Fumarate. (S)-Malate <=> Fumarate + H2O (R01082, EC 4.2.1.2). Catalysed by fumarate hydratase, class II: Nwat_1500.
6) Fumarate <=> Succinate. Quinone + Succinate <=> Hydroquinone + Fumarate (R02164, EC 1.3.5.1). Catalysed by succinate dehydrogenase flavoprotein subunit: Nwat_0663; succinate dehydrogenase iron-sulfur subunit: Nwat_0664; succinate dehydrogenase cytochrome b subunit: Nwat_0661; succinate dehydrogenase membrane anchor subunit: Nwat_0662.
7) Succinate => Succinyl-CoA. ATP + Succinate + CoA <=> ADP + Orthophosphate + Succinyl-CoA (R00405, EC 6.2.1.5). Catalysed by succinyl-CoA synthetase alpha subunit: Nwat_2398; succinyl-CoA synthetase beta subunit: Nwat_2399.
8) Succinyl-CoA => 2-Oxoglutarate. Reaction R01197. No gene is listed for this step.
9) 2-Oxoglutarate => Isocitrate. Isocitrate + NADP+ <=> 2-Oxoglutarate + CO2 + NADPH + H+ (R00267, EC 1.1.1.42). Catalysed by isocitrate dehydrogenase: Nwat_1248.
10) Isocitrate => cis-Aconitate. Isocitrate <=> cis-Aconitate + H2O (R01900, EC 4.2.1.3). Catalysed by aconitate hydratase A / 2-methylisocitrate dehydratase: Nwat_1319, Nwat_2797.
11) cis-Aconitate => Citrate. Citrate <=> cis-Aconitate + H2O (R01325, EC 4.2.1.3). Catalysed by aconitate hydratase A / 2-methylisocitrate dehydratase: Nwat_1319, Nwat_2797.
12) Citrate => (3S)-Citryl-CoA. Reaction R01322. No gene is listed for this step.
13) (3S)-Citryl-CoA => Oxaloacetate + Acetyl-CoA. Reaction R00354. No gene is listed for this step.

## Further reactions
- Acetyl-CoA => Malonyl-CoA. ATP + Acetyl-CoA + HCO3- <=> ADP + Orthophosphate + Malonyl-CoA (R00742, EC 6.4.1.2). Catalysed by acetyl-CoA carboxylase, biotin carboxylase subunit: Nwat_1980; acetyl-CoA carboxylase carboxyl transferase subunit alpha: Nwat_2259; acetyl-CoA carboxylase carboxyl transferase subunit beta: Nwat_2009; acetyl-CoA carboxylase biotin carboxyl carrier protein: Nwat_1979.
- Acetoacetyl-CoA => Acetyl-CoA. 2 Acetyl-CoA <=> CoA + Acetoacetyl-CoA (R00238, EC 2.3.1.9). Catalysed by acetyl-CoA C-acetyltransferase: Nwat_2283.
- 10-Formyltetrahydrofolate => 5,10-Methenyltetrahydrofolate. 5,10-Methenyltetrahydrofolate + H2O <=> 10-Formyltetrahydrofolate + H+ (R01655, EC 3.5.4.9). Catalysed by methylenetetrahydrofolate dehydrogenase (NADP+) / methenyltetrahydrofolate cyclohydrolase: Nwat_2080.
- 5,10-Methenyltetrahydrofolate => 5,10-Methylenetetrahydrofolate. 5,10-Methylenetetrahydrofolate + NADP+ <=> 5,10-Methenyltetrahydrofolate + NADPH (R01220, EC 1.5.1.5). Catalysed by methylenetetrahydrofolate dehydrogenase (NADP+) / methenyltetrahydrofolate cyclohydrolase: Nwat_2080.
- 5,10-Methylenetetrahydrofolate => 5-Methyltetrahydrofolate. 5-Methyltetrahydrofolate + NAD+ <=> 5,10-Methylenetetrahydrofolate + NADH + H+ (R07168, EC 1.5.1.54). Catalysed by methylenetetrahydrofolate reductase (NADH): Nwat_0436.
- Acetyl phosphate <=> Acetate. ATP + Acetate <=> ADP + Acetyl phosphate (R00315, EC 2.7.2.1). Catalysed by acetate kinase: Nwat_2807.
- Acetate => Acetyl-CoA. ATP + Acetate + CoA <=> AMP + Diphosphate + Acetyl-CoA (R00235, EC 6.2.1.1). Catalysed by acetyl-CoA synthetase: Nwat_0741.

The pathway described above: Carbon fixation pathways in prokaryotes - Nitrosococcus watsonii
KEGG pathway nwa00720
Class: Metabolism > Energy metabolism

Carbon fixation is an important pathway for autotrophs living in various environments. Plants and cyanobacteria fix CO2 as organic compounds using solar energy mainly by the reductive pentose phosphate cycle (also called Calvin cycle, Calvin-Benson cycle, or Calvin-Benson-Bassham cycle). There are, at least, five additional carbon fixation pathways known to exist in autotrophic bacteria and archaea, which differ in reducing compounds, energy source, and oxygen sensitivity of enzymes. (i) The reductive citric acid cycle (Arnon-Buchanan cycle) is found in microaerophiles and anaerobes, such as green sulfur bacteria. In one complete turn of this cycle, four molecules of CO2 are fixed by the enzymes that are sensitive to oxygen, resulting in the production of one molecule of oxaloacetate, which is itself an intermediate of the cycle. (ii) The reductive acetyl-CoA pathway (Wood-Ljungdahl pathway) is found in strictly anaerobic bacteria and archaea (Proteobacteria, Planctomycetes, Spirochaetes, and Euryarchaeota), some of which are methane-forming. A bifunctional enzyme, carbon monoxide dehydrogenase/acetyl-CoA synthase, catalyzes the reactions from CO2 to CO and from CO2 to a methyl group, and then to generate acetyl-CoA. (iii) The 3-hydroxypropionate bicycle is found in some green non-sulphur bacteria of the family Chloroflexaceae. In one complete turn of this bicycle, three molecules of bicarbonate are converted into one molecule of pyruvate. In addition, this bicycle provides the secondary benefit of useful intermediates for biosynthesis: acetyl-CoA, glyoxylate, and succinyl-CoA. (iv) The hydroxypropionate-hydroxybutyrate cycle is found in aerobic Crenarchaeota, Acidianus, Metallosphaera, and Sulfolobales. Some of the intermediates and the carboxylation reactions are the same as in the 3-hydroxypropionate bicycle. One complete turn of this cycle generates two molecules of acetyl-CoA, one of which is reutilized in the the cycle and the other is removed for cell material biosynthesis. (v) The dicarboxylate-hydroxybutyrate cycle was named after its intermediates: succinate (a kind of dicarboxylate) and hydroxybutyrate. This cycle has been found only in Ignicoccus hospitals, a strictly anaerobic hyperthermophilic archaea. Recent genome study suggests that this cycle may exist in Desulfurococcales (to which Ignicoccus belongs) and Thermoproteales (a taxon close to the origin of archaea). The first half of the cycle, from acetyl-CoA to succinate-CoA, corresponds to the reductive citric acid cycle and the latter half of the cycle, from succinate-CoA to two molecules of acetyl-CoA, corresponds to the hydroxypropionate-hydroxybutyrate cycle.
